Organism: Rhodopirellula baltica SH 1. Proteins placed by automatic annotation (unreviewed entries).

Sub-pathway: AMP from ADP
Step 1 of 1: adenylate kinase (EC 2.7.4.3). Genes: pyrH (RB8542, Q7UFI0)
  AMP + ATP = 2 ADP [RHEA:12973]

Pathway: AMP biosynthesis via salvage pathway (purine metabolism) in Rhodopirellula baltica SH 1.
